Pathway: Butanoate metabolism - Microbulbifer variabilis
KEGG pathway mvb00650
Organism: Microbulbifer variabilis (Prokaryotes > Bacteria > other Gammaproteobacteria > Microbulbifer)
The steps and any description are KEGG's general ones. This genome's genes are matched to them by orthology.
Class: Metabolism > Carbohydrate metabolism

## GABA (gamma-Aminobutyrate) shunt (module M00027, partly present)
1. L-Glutamate => 4-Aminobutanoate. L-Glutamate <=> 4-Aminobutanoate + CO2 (R00261, EC 4.1.1.15). Catalysed by glutamate decarboxylase: MJO52_09530.
2. 4-Aminobutanoate <=> Succinate semialdehyde. Reaction R01648 or R10178. No gene is listed for this step.
3. Succinate semialdehyde => Succinate. Succinate semialdehyde + NAD+ + H2O <=> Succinate + NADH + H+ (R00713, EC 1.2.1.16). Catalysed by succinate-semialdehyde dehydrogenase / glutarate-semialdehyde dehydrogenase: MJO52_04865, MJO52_10620, MJO52_19550. Alternatively: Succinate semialdehyde + NADP+ + H2O <=> Succinate + NADPH + H+ (R00714, EC 1.2.1.16, 1.2.1.79). Catalysed by succinate-semialdehyde dehydrogenase / glutarate-semialdehyde dehydrogenase: MJO52_04865, MJO52_10620, MJO52_19550.

## Further reactions
- Acetyl-CoA <=> Acetoacetyl-CoA. 2 Acetyl-CoA <=> CoA + Acetoacetyl-CoA (R00238, EC 2.3.1.9). Catalysed by acetyl-CoA C-acetyltransferase: MJO52_11135, MJO52_15995, MJO52_19405.
- (S)-3-Hydroxy-3-methylglutaryl-CoA => Acetoacetate + Acetyl-CoA. (S)-3-Hydroxy-3-methylglutaryl-CoA <=> Acetyl-CoA + Acetoacetate (R01360, EC 4.1.3.4). Catalysed by hydroxymethylglutaryl-CoA lyase: MJO52_01765.
- Acetoacetate => Acetoacetyl-CoA. ATP + Acetoacetate + CoA <=> AMP + Diphosphate + Acetoacetyl-CoA (R01357, EC 6.2.1.16). Catalysed by acetoacetyl-CoA synthetase: MJO52_15155.
- Succinate <=> Fumarate. Quinone + Succinate <=> Hydroquinone + Fumarate (R02164, EC 1.3.5.1). Catalysed by succinate dehydrogenase flavoprotein subunit: sdhA (MJO52_15765); succinate dehydrogenase iron-sulfur subunit: MJO52_15760; succinate dehydrogenase cytochrome b subunit: sdhC (MJO52_15775); succinate dehydrogenase membrane anchor subunit: sdhD (MJO52_15770).
- Pyruvate => (S)-2-Acetolactate. (S)-2-Acetolactate + CO2 <=> 2 Pyruvate (R00226, EC 2.2.1.6). Catalysed by acetolactate synthase I/II/III large subunit: MJO52_02930, MJO52_06920, MJO52_11205; acetolactate synthase I/III small subunit: ilvN (MJO52_02935).
- Crotonoyl-CoA => Butanoyl-CoA. Butanoyl-CoA + NAD+ <=> Crotonoyl-CoA + NADH + H+ (R01171, EC 1.3.1.44). Catalysed by enoyl-[acyl-carrier protein] reductase / trans-2-enoyl-CoA reductase (NAD+): MJO52_04010.
- Crotonoyl-CoA <=> (S)-3-Hydroxybutanoyl-CoA. (S)-3-Hydroxybutanoyl-CoA <=> Crotonoyl-CoA + H2O (R03026, EC 4.2.1.17). Catalysed by 3-hydroxyacyl-CoA dehydrogenase / enoyl-CoA hydratase / 3-hydroxybutyryl-CoA epimerase: MJO52_19410; 3-hydroxyacyl-CoA dehydrogenase / enoyl-CoA hydratase / 3-hydroxybutyryl-CoA epimerase / enoyl-CoA isomerase: fadB (MJO52_07800).
- (S)-3-Hydroxybutanoyl-CoA <=> Acetoacetyl-CoA. (S)-3-Hydroxybutanoyl-CoA + NAD+ <=> Acetoacetyl-CoA + NADH + H+ (R01975, EC 1.1.1.35). Catalysed by 3-hydroxyacyl-CoA dehydrogenase / enoyl-CoA hydratase / 3-hydroxybutyryl-CoA epimerase: MJO52_19410; 3-hydroxyacyl-CoA dehydrogenase / enoyl-CoA hydratase / 3-hydroxybutyryl-CoA epimerase / enoyl-CoA isomerase: fadB; 3-hydroxyacyl-CoA dehydrogenase: MJO52_08255.
- (S)-3-Hydroxybutanoyl-CoA <=> (R)-3-Hydroxybutanoyl-CoA (R03276, EC 5.1.2.3). Catalysed by 3-hydroxyacyl-CoA dehydrogenase / enoyl-CoA hydratase / 3-hydroxybutyryl-CoA epimerase: MJO52_19410; 3-hydroxyacyl-CoA dehydrogenase / enoyl-CoA hydratase / 3-hydroxybutyryl-CoA epimerase / enoyl-CoA isomerase: fadB.
- Glutaconyl-1-CoA => Crotonoyl-CoA. Glutaconyl-1-CoA <=> Crotonoyl-CoA + CO2 (R03028, EC 1.3.8.6, 7.2.4.5). Catalysed by carboxybiotin decarboxylase: MJO52_07100.

## Compounds on the reference map, across all species
Pyruvate; Acetyl-CoA; L-Glutamate; 2-Oxoglutarate; Succinate; Succinyl-CoA; Fumarate; Methanol; Butanoyl-CoA; Acetoacetate; Acetone; Succinate semialdehyde; Butanoic acid; Acetoacetyl-CoA; 4-Aminobutanoate; (S)-3-Hydroxy-3-methylglutaryl-CoA; (R)-Malate; Diacetyl; (R)-Acetoin; Crotonoyl-CoA; 4-Hydroxybutanoic acid; (R)-3-Hydroxybutanoate; (S)-3-Hydroxybutanoyl-CoA; Maleic acid; Butanal; (S)-Acetoin; Propan-2-ol; Vinylacetyl-CoA; Glutaconyl-1-CoA; Butanoylphosphate; 2-Hydroxyglutarate; (R,R)-Butane-2,3-diol; (S,S)-Butane-2,3-diol; 2-Hydroxyglutaryl-CoA; (R)-3-Hydroxybutanoyl-CoA; (R)-3-((R)-3-Hydroxybutanoyloxy)butanoate; (S)-2-Acetolactate; 1-Butanol; Poly-beta-hydroxybutyrate; 3-Butynoate; 3-Butyn-1-al; 3-Butyn-1-ol; 4-Hydroxybutyryl-CoA; Methyl acetate; meso-2,3-Butanediol; Propane; Butane

## Related pathways
- Glycolysis / Gluconeogenesis; Citrate cycle (TCA cycle); Alanine, aspartate and glutamate metabolism; Arginine and proline metabolism; Pyruvate metabolism; Vitamin B6 metabolism
